# Mannose type O-glycan biosynthesis - Cryptococcus deneoformans JEC21
KEGG pathway cne00515
Organism: Cryptococcus deneoformans JEC21 (Eukaryotes > Fungi > Basidiomycetes > Tremellomycetes)
Derived from the reference map by orthology, which does not show that the pathway is active here.
Class: Metabolism > Glycan biosynthesis and metabolism

Reactions
  Dolichyl phosphate D-mannose + [Protein]-L-serine => (Man)1 (Ser/Thr)1. Dolichyl phosphate D-mannose + [Protein]-L-serine <=> Dolichyl phosphate + G13027 (R07620, EC 2.4.1.109). Catalysed by dolichyl-phosphate-mannose-protein mannosyltransferase: CNJ01930, CND01240, CND06150.
